MapMan bin: RNA processing > pre-mRNA splicing > U2-type-intron-specific major spliceosome > U5 small nuclear ribonucleoprotein particle (snRNP) > protein factor (PRPF6/PRP1/STA1)
Species: Vanilla planifolia
Database: MapMan bin assignment (PLAZA 5.0)
Identifier: 16.2.1.4.5
Parent bin: RNA processing > pre-mRNA splicing > U2-type-intron-specific major spliceosome > U5 small nuclear ribonucleoprotein particle (snRNP)

Genes assigned to this bin (1):
- HPP92_022219
